A KEGG organism pathway
Organism: Nocardia nova (Prokaryotes > Bacteria > Actinomycetota > Nocardia)
Derived from the reference map by orthology, which does not show that the pathway is active here.

[Reactions]
  UDP-N-acetyl-alpha-D-glucosamine => UDP-N-acetyl-3-(1-carboxyvinyl)-D-glucosamine. Phosphoenolpyruvate + UDP-N-acetyl-alpha-D-glucosamine <=> UDP-N-acetyl-3-(1-carboxyvinyl)-D-glucosamine + Orthophosphate (R00660, EC 2.5.1.7). Catalysed by UDP-N-acetylglucosamine 1-carboxyvinyltransferase: murA (NONO_c12630).
  UDP-N-acetyl-3-(1-carboxyvinyl)-D-glucosamine => UDP-N-acetylmuramate. UDP-N-acetylmuramate + NAD+ <=> UDP-N-acetyl-3-(1-carboxyvinyl)-D-glucosamine + NADH + H+ (R03191, EC 1.3.1.98). Catalysed by UDP-N-acetylmuramate dehydrogenase: murB (NONO_c70660).
  UDP-N-acetylmuramate => UDP-N-acetylmuramoyl-L-alanine. ATP + UDP-N-acetylmuramate + L-Alanine <=> ADP + Orthophosphate + UDP-N-acetylmuramoyl-L-alanine (R03193, EC 6.3.2.8). Catalysed by UDP-N-acetylmuramate--alanine ligase: murC (NONO_c23690).
  UDP-N-acetylmuramoyl-L-alanine => UDP-N-acetylmuramoyl-L-alanyl-D-glutamate. ATP + UDP-N-acetylmuramoyl-L-alanine + D-Glutamate <=> ADP + Orthophosphate + UDP-N-acetylmuramoyl-L-alanyl-D-glutamate (R02783, EC 6.3.2.9). Catalysed by UDP-N-acetylmuramoylalanine--D-glutamate ligase: murD (NONO_c23660).
  UDP-N-acetylmuramoyl-L-alanyl-gamma-D-glutamyl-L-lysine + D-Alanyl-D-alanine => UDPMurNAc(oyl-L-Ala-D-gamma-Glu-L-Lys-D-Ala-D-Ala). ATP + UDP-N-acetylmuramoyl-L-alanyl-gamma-D-glutamyl-L-lysine + D-Alanyl-D-alanine <=> ADP + Orthophosphate + UDPMurNAc(oyl-L-Ala-D-gamma-Glu-L-Lys-D-Ala-D-Ala) (R04573, EC 6.3.2.10). Catalysed by UDP-N-acetylmuramoyl-tripeptide--D-alanyl-D-alanine ligase: murF (NONO_c23640).
  UDPMurNAc(oyl-L-Ala-D-gamma-Glu-L-Lys-D-Ala-D-Ala) + di-trans,poly-cis-Undecaprenyl phosphate => MurAc(oyl-L-Ala-D-gamma-Glu-L-Lys-D-Ala-D-Ala)-diphospho-undecaprenol. UDPMurNAc(oyl-L-Ala-D-gamma-Glu-L-Lys-D-Ala-D-Ala) + di-trans,poly-cis-Undecaprenyl phosphate <=> UMP + MurAc(oyl-L-Ala-D-gamma-Glu-L-Lys-D-Ala-D-Ala)-diphospho-undecaprenol (R05629, EC 2.7.8.13). Catalysed by phospho-N-acetylmuramoyl-pentapeptide-transferase: mraY1 (NONO_c23650), mraY2 (NONO_c41320).
  MurAc(oyl-L-Ala-D-gamma-Glu-L-Lys-D-Ala-D-Ala)-diphospho-undecaprenol => Undecaprenyl-diphospho-N-acetylmuramoyl-(N-acetylglucosamine)-L-alanyl-gamma-D-glutamyl-L-lysyl-D-alanyl-D-alanine. MurAc(oyl-L-Ala-D-gamma-Glu-L-Lys-D-Ala-D-Ala)-diphospho-undecaprenol + UDP-N-acetyl-alpha-D-glucosamine <=> Undecaprenyl-diphospho-N-acetylmuramoyl-(N-acetylglucosamine)-L-alanyl-gamma-D-glutamyl-L-lysyl-D-alanyl-D-alanine + UDP (R05662, EC 2.4.1.227). Catalysed by UDP-N-acetylglucosamine--N-acetylmuramyl-(pentapeptide) pyrophosphoryl-undecaprenol N-acetylglucosamine transferase: murG (NONO_c23680).
  Undecaprenyl-diphospho-N-acetylmuramoyl-(N-acetylglucosamine)-L-alanyl-gamma-D-glutamyl-L-lysyl-D-alanyl-D-alanine => Undecaprenyl-diphospho-N-acetylmuramoyl-(N-acetylglucosamine)-L-alanyl-D-isoglutaminyl-L-lysyl-D-alanyl-D-alanine. ATP + Undecaprenyl-diphospho-N-acetylmuramoyl-(N-acetylglucosamine)-L-alanyl-gamma-D-glutamyl-L-lysyl-D-alanyl-D-alanine + Ammonia <=> ADP + Orthophosphate + Undecaprenyl-diphospho-N-acetylmuramoyl-(N-acetylglucosamine)-L-alanyl-D-isoglutaminyl-L-lysyl-D-alanyl-D-alanine (R05030, EC 6.3.5.13). Catalysed by lipid II isoglutaminyl synthase (glutamine-hydrolysing): NONO_c03040; lipid II isoglutaminyl synthase (glutamine-hydrolysing): NONO_c03030.
  UDP-N-acetylmuramoyl-L-alanyl-D-glutamate => UDP-N-acetylmuramoyl-L-alanyl-gamma-D-glutamyl-meso-2,6-diaminopimelate. ATP + UDP-N-acetylmuramoyl-L-alanyl-D-glutamate + meso-2,6-Diaminoheptanedioate <=> ADP + Orthophosphate + UDP-N-acetylmuramoyl-L-alanyl-gamma-D-glutamyl-meso-2,6-diaminopimelate (R02788, EC 6.3.2.13). Catalysed by UDP-N-acetylmuramoyl-L-alanyl-D-glutamate--2,6-diaminopimelate ligase: murE (NONO_c23630).
  UDP-N-acetylmuramoyl-L-alanyl-gamma-D-glutamyl-meso-2,6-diaminopimelate + D-Alanyl-D-alanine => UDP-N-acetylmuramoyl-L-alanyl-D-glutamyl-6-carboxy-L-lysyl-D-alanyl-D-alanine. ATP + UDP-N-acetylmuramoyl-L-alanyl-gamma-D-glutamyl-meso-2,6-diaminopimelate + D-Alanyl-D-alanine <=> ADP + Orthophosphate + UDP-N-acetylmuramoyl-L-alanyl-D-glutamyl-6-carboxy-L-lysyl-D-alanyl-D-alanine (R04617, EC 6.3.2.10). Catalysed by UDP-N-acetylmuramoyl-tripeptide--D-alanyl-D-alanine ligase: murF.
  UDP-N-acetylmuramoyl-L-alanyl-D-glutamyl-6-carboxy-L-lysyl-D-alanyl-D-alanine + di-trans,poly-cis-Undecaprenyl phosphate => Undecaprenyl-diphospho-N-acetylmuramoyl-L-alanyl-D-glutamyl-meso-2,6-diaminopimeloyl-D-alanyl-D-alanine. UDP-N-acetylmuramoyl-L-alanyl-D-glutamyl-6-carboxy-L-lysyl-D-alanyl-D-alanine + di-trans,poly-cis-Undecaprenyl phosphate <=> UMP + Undecaprenyl-diphospho-N-acetylmuramoyl-L-alanyl-D-glutamyl-meso-2,6-diaminopimeloyl-D-alanyl-D-alanine (R05630, EC 2.7.8.13). Catalysed by phospho-N-acetylmuramoyl-pentapeptide-transferase: mraY1, mraY2.
  Undecaprenyl-diphospho-N-acetylmuramoyl-L-alanyl-D-glutamyl-meso-2,6-diaminopimeloyl-D-alanyl-D-alanine => Undecaprenyl-diphospho-N-acetylmuramoyl-(N-acetylglucosamine)-L-alanyl-D-glutamyl-meso-2,6-diaminopimeloyl-D-alanyl-D-alanine. Undecaprenyl-diphospho-N-acetylmuramoyl-L-alanyl-D-glutamyl-meso-2,6-diaminopimeloyl-D-alanyl-D-alanine + UDP-N-acetyl-alpha-D-glucosamine <=> Undecaprenyl-diphospho-N-acetylmuramoyl-(N-acetylglucosamine)-L-alanyl-D-glutamyl-meso-2,6-diaminopimeloyl-D-alanyl-D-alanine + UDP (R05032, EC 2.4.1.227). Catalysed by UDP-N-acetylglucosamine--N-acetylmuramyl-(pentapeptide) pyrophosphoryl-undecaprenol N-acetylglucosamine transferase: murG.
  UDP-N-acetyl-3-(1-carboxyvinyl)-D-glucosamine => UDP-N-acetylmuramate. UDP-N-acetylmuramate + NADP+ <=> UDP-N-acetyl-3-(1-carboxyvinyl)-D-glucosamine + NADPH + H+ (R03192, EC 1.3.1.98). Catalysed by UDP-N-acetylmuramate dehydrogenase: murB.
  D-Alanine <=> D-Alanyl-D-alanine. ATP + 2 D-Alanine <=> ADP + Orthophosphate + D-Alanyl-D-alanine (R01150, EC 6.3.2.4). Catalysed by D-alanine-D-alanine ligase: ddl (NONO_c56670).
  trans,trans-Farnesyl diphosphate => di-trans,poly-cis-Undecaprenyl diphosphate. trans,trans-Farnesyl diphosphate + 8 Isopentenyl diphosphate <=> di-trans,poly-cis-Undecaprenyl diphosphate + 8 Diphosphate (R06447, EC 2.5.1.31). Catalysed by undecaprenyl diphosphate synthase: uppS2 (NONO_c58030).
  di-trans,poly-cis-Undecaprenyl diphosphate => di-trans,poly-cis-Undecaprenyl phosphate. di-trans,poly-cis-Undecaprenyl diphosphate + H2O <=> di-trans,poly-cis-Undecaprenyl phosphate + Orthophosphate (R05627, EC 3.6.1.27). Catalysed by undecaprenyl-diphosphatase: NONO_c12290, uppP (NONO_c57330).

[Other genes on the map]
  penA (NONO_c23620): penicillin-binding protein 2 [K03587; EC 3.4.16.4]
  NONO_c00400: putative penicillin-binding protein PbpA [K05364]
  NONO_c11070: putative D-alanyl-D-alanine carboxypeptidase [K07258; EC 3.4.16.4]
  NONO_c04150: putative D-alanyl-D-alanine carboxypeptidase [K07259; EC 3.4.16.4, 3.4.21.-]
  NONO_c33720: putative D-alanyl-D-alanine carboxypeptidase [K07260; EC 3.4.17.14]

The pathway described above: Peptidoglycan biosynthesis - Nocardia nova
KEGG pathway nno00550
Class: Metabolism > Glycan biosynthesis and metabolism
